Upstream protein: Aox1
Organism: Mus musculus (translated from human by orthology)
Modification: phosphorylation
Evidence: text mining, prediction, high-throughput screens or automatic expansion of pathway diagrams; not curated as such by hand; the effect may be indirect

Proteins and sites reported downstream:
Prkn: Ser108 [Sparser; PMID 33827825]